Osr2
Organism: Mus musculus (translated from human by orthology)
Identifier: Q91ZD1
Protein name: Protein odd-skipped-related 2

Regulation collected from pathway and interaction resources:
Cebpg (CCAAT/enhancer-binding protein gamma) induces transcription of Osr2 [ExTRI, NTNU.Curated; PMID 16436053, 22542937]
Pax9 (Paired box protein Pax-9) induces transcription of Osr2 [ExTRI, NTNU.Curated; PMID 21420399, 24173808]
Atf2 (Cyclic AMP-dependent transcription factor ATF-2) induces transcription of Osr2 [ExTRI, NTNU.Curated; PMID 22542937]
Foxp3 (Forkhead box protein P3) regulates transcription of Osr2 [HTRIdb; PMID 20554955]
Runx2 (Runt-related transcription factor 2) induces transcription of Osr2 [ExTRI, NTNU.Curated; PMID 22542937]
Smad3 (SMAD family member 3) induces transcription of Osr2 [ExTRI, NTNU.Curated; PMID 22542937]